(R)-pantothenate biosynthesis in Capronia epimyces CBS 606.96

Class: Cofactor biosynthesis. Proteins placed by automatic annotation (unreviewed entries).

Sub-pathway: (R)-pantoate from 3-methyl-2-oxobutanoate
Step 1 of 2: 3-methyl-2-oxobutanoate hydroxymethyltransferase (EC 2.1.2.11). Genes: A1O3_02309 (W9Y9N4)
  (6R)-5,10-methylene-5,6,7,8-tetrahydrofolate + 3-methyl-2-oxobutanoate + H2O = 2-dehydropantoate + (6S)-5,6,7,8-tetrahydrofolate [RHEA:11824]

Sub-pathway: (R)-pantothenate from (R)-pantoate and beta-alanine
Step 1 of 1: pantoate--beta-alanine ligase (AMP-forming) (EC 6.3.2.1). Genes: A1O3_05238 (W9YQM2)
  (R)-pantoate + beta-alanine + ATP = (R)-pantothenate + AMP + diphosphate + H(+) [RHEA:10912]
